UDP-alpha-D-glucuronate biosynthesis in Neobacillus bataviensis

Class: Nucleotide-sugar biosynthesis. Proteins placed by automatic annotation (unreviewed entries).

Sub-pathway: UDP-alpha-D-glucuronate from UDP-alpha-D-glucose
Step 1 of 1: UDP-glucose 6-dehydrogenase (EC 1.1.1.22). Genes: FB550_112147 (A0A561CX88), FB550_111117 (A0A561CZG4)
  UDP-alpha-D-glucose + 2 NAD(+) + H2O = UDP-alpha-D-glucuronate + 2 NADH + 3 H(+) [RHEA:23596]
